Organism: Salinigranum rubrum. Proteins placed by automatic annotation (unreviewed entries).

Sub-pathway: L-valine from pyruvate
Step 1 of 4: acetolactate synthase (EC 2.2.1.6). Genes: ilvB (C2R22_09185, A0A2I8VIQ5)
  2 pyruvate + H(+) = (2S)-2-acetolactate + CO2 [RHEA:25249]
Step 2 of 4: ketol-acid reductoisomerase (NADP(+)) (EC 1.1.1.86); ketol-acid reductoisomerase [NAD(P)(+)] (EC 1.1.1.383); ketol-acid reductoisomerase (NAD(+)) (EC 1.1.1.382). Genes: ilvC (C2R22_09175, A0A2I8VL41)
  (2R)-2,3-dihydroxy-3-methylbutanoate + NADP(+) = (2S)-2-acetolactate + NADPH + H(+) [RHEA:22068]
  (2R,3R)-2,3-dihydroxy-3-methylpentanoate + NADP(+) = (S)-2-ethyl-2-hydroxy-3-oxobutanoate + NADPH + H(+) [RHEA:13493]
  (2R)-2,3-dihydroxy-3-methylbutanoate + NAD(+) = (2S)-2-acetolactate + NADH + H(+) [RHEA:30627]
Step 3 of 4: dihydroxy-acid dehydratase (EC 4.2.1.9). Genes: ilvD (C2R22_16310, A0A2I8VM50)
  (2R)-2,3-dihydroxy-3-methylbutanoate = 3-methyl-2-oxobutanoate + H2O [RHEA:24809]
  (2R,3R)-2,3-dihydroxy-3-methylpentanoate = (S)-3-methyl-2-oxopentanoate + H2O [RHEA:27694]
Step 3 of 4: dihydroxy-acid dehydratase (EC 4.2.1.9). Genes: ilvD (C2R22_21125, A0A2I8VQA3)
  (2R,3R)-2,3-dihydroxy-3-methylpentanoate = (S)-3-methyl-2-oxopentanoate + H2O [RHEA:27694]
  (2R)-2,3-dihydroxy-3-methylbutanoate = 3-methyl-2-oxobutanoate + H2O [RHEA:24809]
Step 4 of 4: branched-chain-amino-acid transaminase (EC 2.6.1.42). Genes: ilvE (C2R22_01350, A0A2I8VEW4)
  L-valine + 2-oxoglutarate = 3-methyl-2-oxobutanoate + L-glutamate [RHEA:24813]
  L-isoleucine + 2-oxoglutarate = (S)-3-methyl-2-oxopentanoate + L-glutamate [RHEA:24801]
  L-leucine + 2-oxoglutarate = 4-methyl-2-oxopentanoate + L-glutamate [RHEA:18321]

Not placed at a step:
Other members. Genes: ilvC (C2R22_00640, A0A2I8VEJ2), C2R22_09180 (A0A2I8VIQ8)

Pathway: L-valine biosynthesis (amino-acid biosynthesis) in Salinigranum rubrum.
